13-LOX and 13-HPL pathway

Organism: Physcomitrella patens
Source: Plant Reactome R-PPA-1119618; GO: lipoxygenase pathway (GO:0019372)

Inferred computationally, by protein orthology, from the curated rice pathway; names of forms and residue numbers follow that pathway's proteins.

Part of: Secondary metabolism

Steps (the source gives no order):

(1) Lipoxygenase
Inputs: LINA + O2
Outputs: 13-HPOD
Location: cytosol
Where:
  LINA = linoleic acid
  13-HPOD = 13(S)-HPODE

(2) O2+linolenate->13-HPOT
Inputs: ALA + O2
Outputs: 13-HPOT
Location: cytosol
Enzyme or catalyst: Linoleate 13S-lipoxygenase., linoleate 13S-lipoxygenase activity (EC 1.13.11.12)
Where:
  ALA = alpha-linolenic acid
  13-HPOT = (9Z,11E,13S,15Z)-13-hydroperoxyoctadeca-9,11,15-trienoic acid
  Linoleate 13S-lipoxygenase. = any of Homologues of lipoxygenase protein (LOC_OS03G08220.1), Pp3c4_10250
  Homologues of lipoxygenase protein (LOC_OS03G08220.1) = any of LOC112289962, Pp3c3_18720
Follows, from another pathway: a phosphatidylcholine+H2O->a 1-acyl-2-lyso-glycerophosphocholine+linolenate (in Jasmonic acid biosynthesis)

Participating genes (3): LOC112289962, Pp3c3_18720, Pp3c4_10250